A KEGG organism pathway
Organism: Thermoanaerobacterium xylanolyticum (Prokaryotes > Bacteria > Clostridia > Thermoanaerobacterium)
Genes are placed on KEGG's reference pathway by orthology. The organism may not use every step.

Reactions:
Enzyme N6-(dihydrolipoyl)lysine => Enzyme N6-(lipoyl)lysine. Enzyme N6-(dihydrolipoyl)lysine + NAD+ <=> Enzyme N6-(lipoyl)lysine + NADH + H+ (R07618, EC 1.8.1.4). Catalysed by dihydrolipoyl dehydrogenase: Thexy_0469, Thexy_0914.
Cadaverine => 5-Aminopentanal. Cadaverine + 2-Oxoglutarate <=> 5-Aminopentanal + L-Glutamate (R12214, EC 2.6.1.82). Catalysed by putrescine aminotransferase: Thexy_0286.

Name of this pathway: Lysine degradation - Thermoanaerobacterium xylanolyticum
KEGG pathway txy00310
Class: Metabolism > Amino acid metabolism
